Propanoate metabolism in Faecalicatena orotica (metagenomic species pangenome msp_1948)
Subsystem of Gut microbiome atlas model msp_1948, a genome-scale metabolic model of Faecalicatena orotica (metagenomic species pangenome msp_1948). It holds 7 reactions.
The model file names no subsystems; reactions are grouped by the subsystem or pathway that their identifiers have in BiGG, VMH, KEGG or MetaCyc, so a group may be only a fragment of its pathway.

- NADH + H+ + 2-Oxobutyrate → NAD + 2-Hydroxybutyrate in the cytosol. 2-Hydroxybutyrate:NAD+ oxidoreductase (EC 1.1.1.27), no gene assigned.
- Glycerone-phosphate → Phosphate + H+ + 2-Oxopropanal in the cytosol. Glycerone-phosphate phospho-lyase (EC 4.2.3.3), no gene assigned.
- NADH + H+ + Propanal → NAD + Optal in the cytosol. Propane-1,3-diol:NAD+ 1-oxidoreductase (EC 1.1.1.202), no gene assigned.
- 2-Methylcitrate ⇌ H2O + cis-2-Methylaconitate in the cytosol. 2-Hydroxybutane-1,2,3-tricarboxylate hydro-lyase (EC 4.2.1.79), no gene assigned.
- CoA + 2-Oxobutyrate → Formate + Propionyl-CoA in the cytosol. Acetyl-CoA:formate C-acetyltransferase (EC 2.3.1.54), no gene assigned.
- Phosphate + H+ + Propionyl-CoA ⇌ CoA + Propionyl phosphate in the cytosol. acetyl-CoA:phosphate acetyltransferase (EC 2.3.1.8), no gene assigned.
- ADP + Propionyl phosphate → ATP + H+ + Propionate in the cytosol. ATP:acetate phosphotransferase (EC 2.7.2.1, 2.7.2.15), no gene assigned.